Organism: Magnetospirillum molischianum DSM 120. Proteins placed by automatic annotation (unreviewed entries).

Sub-pathway: 7,8-dihydroneopterin triphosphate from GTP
Step 1 of 1: GTP cyclohydrolase I (EC 3.5.4.16). Genes: folE (PHAMO_280228, H8FTK6), folE (PHAMO_290069, H8FTS4)
  GTP + H2O = 7,8-dihydroneopterin 3'-triphosphate + formate + H(+) [RHEA:17473]

Pathway: 7,8-dihydroneopterin triphosphate biosynthesis (cofactor biosynthesis) in Magnetospirillum molischianum DSM 120.
